Selenocysteinyl-tRNA(Sec) biosynthesis in Trichococcus patagoniensis

Class: Aminoacyl-tRNA biosynthesis. Proteins placed by automatic annotation (unreviewed entries).

Sub-pathway: L-seryl-tRNA(Sec) from L-serine and tRNA(Sec)
Step 1 of 1: serine--tRNA ligase (EC 6.1.1.11). Genes: serS (C8U37_1132, A0A2T5IIC9)
  tRNA(Sec) + L-serine + ATP = L-seryl-tRNA(Sec) + AMP + diphosphate + H(+) [RHEA:42580]
  tRNA(Ser) + L-serine + ATP = L-seryl-tRNA(Ser) + AMP + diphosphate + H(+) [RHEA:12292]
